alpha-Linolenic acid metabolism - Stenotrophomonas geniculata
KEGG pathway sgen00592
Organism: Stenotrophomonas geniculata (Prokaryotes > Bacteria > other Gammaproteobacteria > Stenotrophomonas)
Derived from the reference map by orthology, which does not show that the pathway is active here.
Class: Metabolism > Lipid metabolism

Reactions:
  3-Oxo-OPC8-CoA => OPC6-CoA. OPC6-CoA + Acetyl-CoA <=> CoA + 3-Oxo-OPC8-CoA (R07891, EC 2.3.1.16). Catalysed by acetyl-CoA acyltransferase: RKE57_08830.
  3-Oxo-OPC6-CoA => OPC4-CoA. OPC4-CoA + Acetyl-CoA <=> CoA + 3-Oxo-OPC6-CoA (R07895, EC 2.3.1.16). Catalysed by acetyl-CoA acyltransferase: RKE57_08830.
  3-Oxo-OPC4-CoA => (+)-7-Isojasmonic acid CoA. (+)-7-Isojasmonic acid CoA + Acetyl-CoA <=> CoA + 3-Oxo-OPC4-CoA (R07899, EC 2.3.1.16). Catalysed by acetyl-CoA acyltransferase: RKE57_08830.

Other genes on the map:
  RKE57_13870: phospholipase
